A KEGG organism pathway
Organism: Thermococcus paralvinellae (Prokaryotes > Archaea > Methanobacteriota > Thermococcus)
Projected from a reference pathway through KEGG orthologs, so not all of it need apply to this organism.

## Reactions
  beta-Alanine <=> 3-Oxopropanoate. beta-Alanine + 2-Oxoglutarate <=> 3-Oxopropanoate + L-Glutamate (R00908, EC 2.6.1.19). Catalysed by 4-aminobutyrate aminotransferase: TES1_1307, TES1_1534, TES1_1719.
  beta-Alanine => D-4'-Phosphopantothenate. ATP + (R)-4-Phosphopantoate + beta-Alanine <=> AMP + Diphosphate + D-4'-Phosphopantothenate (R09379, EC 6.3.2.36). Catalysed by 4-phosphopantoate---beta-alanine ligase: TES1_1388.
  L-Aspartate => beta-Alanine. L-Aspartate <=> beta-Alanine + CO2 (R00489, EC 4.1.1.11). Catalysed by tyrosine decarboxylase / aspartate 1-decarboxylase: TES1_1892.

Name of this pathway: beta-Alanine metabolism - Thermococcus paralvinellae
KEGG pathway ths00410
Class: Metabolism > Metabolism of other amino acids
